Nitrate reduction (assimilation) in Herbaspirillum aquaticum

Class: Nitrogen metabolism. Proteins placed by automatic annotation (unreviewed entries).

Other members. Genes: CEJ45_01135 (A0A225T3Q1)
